A KEGG organism pathway
Organism: Thermus sp. CCB_US3_UF1 (Prokaryotes > Bacteria > Deinococcota > Thermus)
Genes are placed on KEGG's reference pathway by orthology. The organism may not use every step.

Reaction sequence 1
(1) L-Aspartate => Iminoaspartate. L-Aspartate + Oxygen <=> Iminoaspartate + Hydrogen peroxide (R00481, EC 1.4.3.16). Catalysed by L-aspartate oxidase: TCCBUS3UF1_12220.
(2) Iminoaspartate => Quinolinate. Quinolinate + 2 H2O + Orthophosphate <=> Iminoaspartate + Glycerone phosphate (R04292, EC 2.5.1.72). Catalysed by quinolinate synthase: TCCBUS3UF1_12210.
(3) Quinolinate => Nicotinate D-ribonucleotide. Nicotinate D-ribonucleotide + Diphosphate + CO2 <=> Quinolinate + 5-Phospho-alpha-D-ribose 1-diphosphate (R03348, EC 2.4.2.19). Catalysed by nicotinate-nucleotide pyrophosphorylase (carboxylating): TCCBUS3UF1_12200.
(4) Nicotinate D-ribonucleotide <=> Deamino-NAD+. ATP + Nicotinate D-ribonucleotide <=> Diphosphate + Deamino-NAD+ (R03005, EC 2.7.7.18). Catalysed by nicotinate-nucleotide adenylyltransferase: TCCBUS3UF1_20070.
(5) Deamino-NAD+ => NAD+. ATP + Deamino-NAD+ + Ammonia <=> AMP + Diphosphate + NAD+ (R00189, EC 6.3.1.5). Catalysed by NAD+ synthase: TCCBUS3UF1_20980.

Further reactions
- Nicotinate D-ribonucleotide <=> Nicotinate. Nicotinate D-ribonucleotide + Diphosphate + ADP + Orthophosphate <=> Nicotinate + 5-Phospho-alpha-D-ribose 1-diphosphate + ATP + H2O + H+ (R01724, EC 6.3.4.21). Catalysed by nicotinate phosphoribosyltransferase: TCCBUS3UF1_10790.
- Nicotinate D-ribonucleotide => Nicotinate D-ribonucleoside. Nicotinate D-ribonucleotide + H2O <=> Nicotinate D-ribonucleoside + Orthophosphate (R03346, EC 3.1.3.5). Catalysed by 5'/3'-nucleotidase: TCCBUS3UF1_11460, TCCBUS3UF1_330; 5'-nucleotidase / UDP-sugar diphosphatase: TCCBUS3UF1_6760.
- Nicotinate D-ribonucleoside <=> Nicotinate. Nicotinate D-ribonucleoside + Orthophosphate <=> Nicotinate + alpha-D-Ribose 1-phosphate + H+ (R02295, EC 2.4.2.1). Catalysed by purine-nucleoside phosphorylase: TCCBUS3UF1_8780; purine-nucleoside phosphorylase: TCCBUS3UF1_17100.
- Nicotinamide D-ribonucleotide <=> NAD+. ATP + Nicotinamide D-ribonucleotide <=> Diphosphate + NAD+ (R00137, EC 2.7.7.18). Catalysed by nicotinate-nucleotide adenylyltransferase: TCCBUS3UF1_20070.
- NAD+ => Nicotinamide. NAD+ + Histone N6-acetyl-L-lysine + H2O <=> Nicotinamide + Histone-L-lysine + O-Acetyl-ADP-ribose + H+ (R10633, EC 2.3.1.286). Catalysed by NAD-dependent protein deacetylase/lipoamidase: TCCBUS3UF1_6220.
- NAD+ => Nicotinamide. NAD+ + Protein N6-acetyl-L-lysine + H2O <=> Nicotinamide + Protein lysine + O-Acetyl-ADP-ribose + H+ (R10634, EC 2.3.1.286). Catalysed by NAD-dependent protein deacetylase/lipoamidase: TCCBUS3UF1_6220.
- NAD+ <=> NADP+. NADPH + NAD+ + H+ <=> NADP+ + NADH + H+ (R13176, EC 7.1.1.1). Catalysed by proton-translocating NAD(P)+ transhydrogenase subunit alpha: TCCBUS3UF1_20580, TCCBUS3UF1_20590; proton-translocating NAD(P)+ transhydrogenase subunit beta: TCCBUS3UF1_20570.
- Nicotinamide D-ribonucleotide => Nicotinamide-beta-riboside. Nicotinamide D-ribonucleotide + H2O <=> Nicotinamide-beta-riboside + Orthophosphate (R02323, EC 3.1.3.5). Catalysed by 5'/3'-nucleotidase: TCCBUS3UF1_11460, TCCBUS3UF1_330; 5'-nucleotidase / UDP-sugar diphosphatase: TCCBUS3UF1_6760.
- Nicotinamide-beta-riboside <=> Nicotinamide. Nicotinamide-beta-riboside + Orthophosphate <=> Nicotinamide + alpha-D-Ribose 1-phosphate (R02294, EC 2.4.2.1). Catalysed by purine-nucleoside phosphorylase: TCCBUS3UF1_8780; purine-nucleoside phosphorylase: TCCBUS3UF1_17100.

Name of this pathway: Nicotinate and nicotinamide metabolism - Thermus sp. CCB_US3_UF1
KEGG pathway thc00760
Class: Metabolism > Metabolism of cofactors and vitamins

Modules complete in this genome
- NAD biosynthesis, aspartate => quinolinate => NAD (M00115)
